Organism: Pseudomonas duriflava. Proteins placed by automatic annotation (unreviewed entries).

Member: enoyl-[acyl-carrier-protein] reductase (NADH) (EC 1.3.1.9). Genes: IQ22_03006 (A0A562Q8W1)
  a 2,3-saturated acyl-[ACP] + NAD(+) = a (2E)-enoyl-[ACP] + NADH + H(+) [RHEA:10240]
Member: 3-hydroxyacyl-[acyl-carrier-protein] dehydratase (EC 4.2.1.59); trans-2-decenoyl-[acyl-carrier-protein] isomerase (EC 5.3.3.14). Genes: fabA (IQ22_02742, A0A562Q9Z0)
  a (3R)-hydroxyacyl-[ACP] = a (2E)-enoyl-[ACP] + H2O [RHEA:13097]
  (3R)-hydroxydecanoyl-[ACP] = (2E)-decenoyl-[ACP] + H2O [RHEA:41860]
  (2E)-decenoyl-[ACP] = (3Z)-decenoyl-[ACP] [RHEA:23568]
Member: 3-oxoacyl-[acyl-carrier-protein] reductase (EC 1.1.1.100). Genes: IQ22_02638 (A0A562Q9M8)
  a (3R)-hydroxyacyl-[ACP] + NADP(+) = a 3-oxoacyl-[ACP] + NADPH + H(+) [RHEA:17397]
Member: beta-ketoacyl-[acyl-carrier-protein] synthase I (EC 2.3.1.41). Genes: IQ22_02741 (A0A562Q9Y0)
  a fatty acyl-[ACP] + malonyl-[ACP] + H(+) = a 3-oxoacyl-[ACP] + holo-[ACP] + CO2 [RHEA:22836]
  (3Z)-decenoyl-[ACP] + malonyl-[ACP] + H(+) = 3-oxo-(5Z)-dodecenoyl-[ACP] + holo-[ACP] + CO2 [RHEA:54940]
Member: beta-ketoacyl-[acyl-carrier-protein] synthase I (EC 2.3.1.41); beta-ketoacyl-[acyl-carrier-protein] synthase II (EC 2.3.1.179). Genes: IQ22_02640 (A0A562Q9I2)
  a fatty acyl-[ACP] + malonyl-[ACP] + H(+) = a 3-oxoacyl-[ACP] + holo-[ACP] + CO2 [RHEA:22836]
  (9Z)-hexadecenoyl-[ACP] + malonyl-[ACP] + H(+) = 3-oxo-(11Z)-octadecenoyl-[ACP] + holo-[ACP] + CO2 [RHEA:55040]
Other members. Genes: acpP (IQ22_02639, A0A562Q9P5), IQ22_00076 (A0A562QNP0)

Pathway: fatty acid biosynthesis (lipid metabolism) in Pseudomonas duriflava.
